Proline biosynthesis in Marinithermus hydrothermalis DSM 14884

Genome GCF_000195335.1 (Deinococcota); 4 of 4 orthologous groups present.

- ProB, Glutamate 5-kinase (COG0263; EC 2.7.2.11): MARKY_RS09475 (WP_013704664.1, 388 aa)
- ProA, Gamma-glutamyl phosphate reductase (COG0014; EC 1.2.1.41): MARKY_RS09480 (WP_013704665.1, 421 aa)
- ProC, Pyrroline-5-carboxylate reductase (COG0345; EC 1.5.1.2): MARKY_RS05950 (WP_013703976.1, 261 aa)
- OCDMu, Ornithine cyclodeaminase (COG2423; EC 4.3.1.12): MARKY_RS07350 (WP_013704243.1, 299 aa)
